# Vesicle trafficking > post-Golgi trafficking > vesicle tethering > RAB-GTPase activities

Organism: Selaginella moellendorffii
Source: MapMan bin assignment (PLAZA 5.0)

Vesicle trafficking > post-Golgi trafficking > vesicle tethering > RAB-GTPase activities > A-class RAB GTPase (7):
SMO134G0245, SMO146G0021, SMO143G0236, SMO337G0069, SMO118G0065, SMO117G0060, SMO364G0451

Vesicle trafficking > post-Golgi trafficking > vesicle tethering > RAB-GTPase activities > B-class RAB GTPase (1):
SMO351G0180

Vesicle trafficking > post-Golgi trafficking > vesicle tethering > RAB-GTPase activities > C-class RAB GTPase (1):
- SMO147G0012

Vesicle trafficking > post-Golgi trafficking > vesicle tethering > RAB-GTPase activities > D-class RAB GTPase (2):
- SMO147G0377
- SMO139G0050

Vesicle trafficking > post-Golgi trafficking > vesicle tethering > RAB-GTPase activities > E-class RAB GTPase (3):
SMO140G0086 SMO364G0423 SMO367G0041

Vesicle trafficking > post-Golgi trafficking > vesicle tethering > RAB-GTPase activities > F-class RAB GTPase (1):
SMO137G0038

Vesicle trafficking > post-Golgi trafficking > vesicle tethering > RAB-GTPase activities > G-class RAB GTPase (1):
SMO144G0160

Vesicle trafficking > post-Golgi trafficking > vesicle tethering > RAB-GTPase activities > H-class RAB GTPase (1):
SMO119G0311

Identifier: 22.3.4.1
Parent bin: Vesicle trafficking > post-Golgi trafficking > vesicle tethering
Child terms with annotated genes: Vesicle trafficking > post-Golgi trafficking > vesicle tethering > RAB-GTPase activities > A-class RAB GTPase (7); Vesicle trafficking > post-Golgi trafficking > vesicle tethering > RAB-GTPase activities > B-class RAB GTPase (1); Vesicle trafficking > post-Golgi trafficking > vesicle tethering > RAB-GTPase activities > C-class RAB GTPase (1); Vesicle trafficking > post-Golgi trafficking > vesicle tethering > RAB-GTPase activities > D-class RAB GTPase (2); Vesicle trafficking > post-Golgi trafficking > vesicle tethering > RAB-GTPase activities > E-class RAB GTPase (3); Vesicle trafficking > post-Golgi trafficking > vesicle tethering > RAB-GTPase activities > F-class RAB GTPase (1); Vesicle trafficking > post-Golgi trafficking > vesicle tethering > RAB-GTPase activities > G-class RAB GTPase (1); Vesicle trafficking > post-Golgi trafficking > vesicle tethering > RAB-GTPase activities > H-class RAB GTPase (1)
